A KEGG organism pathway
Organism: Yersinia enterocolitica FORC_002 (Prokaryotes > Bacteria > Enterobacteria > Yersinia)
Projected from a reference pathway through KEGG orthologs, so not all of it need apply to this organism.

Reaction sequence 1
(1) L-Aspartate => 4-Phospho-L-aspartate. ATP + L-Aspartate <=> ADP + 4-Phospho-L-aspartate (R00480, EC 2.7.2.4). Catalysed by aspartate kinase: FORC2_0320; bifunctional aspartokinase / homoserine dehydrogenase 1: FORC2_3495; bifunctional aspartokinase / homoserine dehydrogenase 2: FORC2_3986.
(2) 4-Phospho-L-aspartate => L-Aspartate 4-semialdehyde. L-Aspartate 4-semialdehyde + Orthophosphate + NADP+ <=> 4-Phospho-L-aspartate + NADPH + H+ (R02291, EC 1.2.1.11). Catalysed by aspartate-semialdehyde dehydrogenase: FORC2_0178.
(3) L-Aspartate 4-semialdehyde <=> L-Homoserine. L-Homoserine + NAD+ <=> L-Aspartate 4-semialdehyde + NADH + H+ (R01773, EC 1.1.1.3). Catalysed by bifunctional aspartokinase / homoserine dehydrogenase 1: FORC2_3495; bifunctional aspartokinase / homoserine dehydrogenase 2: FORC2_3986. Alternatively: L-Homoserine + NADP+ <=> L-Aspartate 4-semialdehyde + NADPH + H+ (R01775, EC 1.1.1.3). Catalysed by bifunctional aspartokinase / homoserine dehydrogenase 1: FORC2_3495; bifunctional aspartokinase / homoserine dehydrogenase 2: FORC2_3986.
(4) L-Homoserine => O-Phospho-L-homoserine. ATP + L-Homoserine <=> ADP + O-Phospho-L-homoserine (R01771, EC 2.7.1.39). Catalysed by homoserine kinase: FORC2_3494.
(5) O-Phospho-L-homoserine => L-Threonine. O-Phospho-L-homoserine + H2O <=> L-Threonine + Orthophosphate (R01466, EC 4.2.3.1). Catalysed by threonine synthase: FORC2_3493.

Reaction sequence 2
(1) 3-Phospho-D-glycerate <=> 3-Phosphonooxypyruvate. 3-Phospho-D-glycerate + NAD+ <=> 3-Phosphonooxypyruvate + NADH + H+ (R01513, EC 1.1.1.95). Catalysed by D-3-phosphoglycerate dehydrogenase / 2-oxoglutarate reductase: FORC2_0735, FORC2_2584.
(2) 3-Phosphonooxypyruvate <=> O-Phospho-L-serine. O-Phospho-L-serine + 2-Oxoglutarate <=> 3-Phosphonooxypyruvate + L-Glutamate (R04173, EC 2.6.1.52). Catalysed by phosphoserine aminotransferase: FORC2_1566.
(3) O-Phospho-L-serine => L-Serine. O-Phospho-L-serine + H2O <=> L-Serine + Orthophosphate (R00582, EC 3.1.3.3). Catalysed by phosphoserine phosphatase: FORC2_3516.

Reaction sequence 3
(1) Glycine + Lipoylprotein <=> [Protein]-S8-aminomethyldihydrolipoyllysine + CO2 (R03425, EC 1.4.4.2). Catalysed by glycine cleavage system P protein (glycine dehydrogenase): FORC2_0744.
(2) [Protein]-S8-aminomethyldihydrolipoyllysine + Tetrahydrofolate <=> Dihydrolipoylprotein + 5,10-Methylenetetrahydrofolate + Ammonia (R04125, EC 2.1.2.10). Catalysed by glycine cleavage system T protein (aminomethyltransferase): FORC2_0742.
(3) Dihydrolipoylprotein => Lipoylprotein. Dihydrolipoylprotein + NAD+ <=> Lipoylprotein + NADH + H+ (R03815, EC 1.8.1.4). Catalysed by dihydrolipoyl dehydrogenase: FORC2_3400, FORC2_3971.
(4) From the substrate of step 2: Glycine + Tetrahydrofolate => Ammonia + 5,10-Methylenetetrahydrofolate. Glycine + Tetrahydrofolate + NAD+ <=> 5,10-Methylenetetrahydrofolate + Ammonia + CO2 + NADH + H+ (R01221, EC 1.4.1.27). Catalysed by glycine cleavage system P protein (glycine dehydrogenase): FORC2_0744; dihydrolipoyl dehydrogenase: FORC2_3400, FORC2_3971; glycine cleavage system T protein (aminomethyltransferase): FORC2_0742; glycine cleavage system H protein: FORC2_0743.

Reaction sequence 4
(1) L-Serine + L-Homocysteine => L-Cystathionine. L-Serine + L-Homocysteine <=> L-Cystathionine + H2O (R01290, EC 4.2.1.22). Catalysed by cystathionine beta-synthase: FORC2_1509.
(2) L-Cystathionine <=> L-Cysteine. L-Cystathionine + H2O <=> L-Cysteine + Ammonia + 2-Oxobutanoate (R01001, EC 4.4.1.1). Catalysed by cystathionine gamma-lyase: FORC2_1508.

Further reactions
- Glycine <=> L-Serine. 5,10-Methylenetetrahydrofolate + Glycine + H2O <=> Tetrahydrofolate + L-Serine (R00945, EC 2.1.2.1). Catalysed by glycine hydroxymethyltransferase: FORC2_1061.
- L-Serine => Pyruvate. L-Serine <=> Pyruvate + Ammonia (R00220, EC 4.3.1.17, 4.3.1.19). Catalysed by L-serine dehydratase: FORC2_1511, FORC2_1770; threonine dehydratase: FORC2_0008, FORC2_3743, FORC2_3947.
- L-Threonine <=> Glycine. L-Threonine <=> Glycine + Acetaldehyde (R00751, EC 4.1.2.48). Catalysed by threonine aldolase: FORC2_1536.
- Glycine <=> L-2-Amino-3-oxobutanoic acid. Acetyl-CoA + Glycine <=> CoA + L-2-Amino-3-oxobutanoic acid (R00371, EC 2.3.1.29). Catalysed by glycine C-acetyltransferase: FORC2_4025.
- Glycine <=> L-Allothreonine. L-Allothreonine <=> Glycine + Acetaldehyde (R06171, EC 4.1.2.48). Catalysed by threonine aldolase: FORC2_1536.
- L-Allothreonine => L-2-Amino-3-oxobutanoic acid. L-Allothreonine + NADP+ <=> L-2-Amino-3-oxobutanoic acid + NADPH + H+ (R10851, EC 1.1.1.381). Catalysed by 3-hydroxy acid dehydrogenase / malonic semialdehyde reductase: FORC2_2051.
- L-Threonine => 2-Oxobutanoate. L-Threonine <=> 2-Oxobutanoate + Ammonia (R00996, EC 4.3.1.19). Catalysed by threonine dehydratase: FORC2_0008, FORC2_3743, FORC2_3947.
- L-Threonine => L-2-Amino-3-oxobutanoic acid. L-Threonine + NAD+ <=> L-2-Amino-3-oxobutanoic acid + NADH + H+ (R01465, EC 1.1.1.103). Catalysed by threonine 3-dehydrogenase: FORC2_4024.
- L-Serine <=> D-Serine (R00589, EC 5.1.1.10). Catalysed by amino-acid racemase: FORC2_1339.
- D-Serine <=> Pyruvate. D-Serine <=> Pyruvate + Ammonia (R00221, EC 4.3.1.18). Catalysed by D-serine dehydratase: FORC2_3298.
- L-Serine => L-Cysteine. L-Serine + Hydrogen sulfide <=> L-Cysteine + H2O (R00891, EC 4.2.1.22). Catalysed by cystathionine beta-synthase: FORC2_1509.
- L-Serine => Phosphatidylserine. CDP-diacylglycerol + L-Serine <=> CMP + Phosphatidylserine (R01800, EC 2.7.8.8). Catalysed by CDP-diacylglycerol---serine O-phosphatidyltransferase: FORC2_3213, FORC2_3961.
- L-Serine => L-Tryptophan. L-Serine + Indoleglycerol phosphate <=> L-Tryptophan + D-Glyceraldehyde 3-phosphate + H2O (R02722, EC 4.2.1.20). Catalysed by tryptophan synthase alpha chain: FORC2_1958; tryptophan synthase beta chain: FORC2_1959.
- D-Glycerate <=> Hydroxypyruvate. D-Glycerate + NAD+ <=> Hydroxypyruvate + NADH + H+ (R01388, EC 1.1.1.81). Catalysed by glyoxylate/hydroxypyruvate/2-ketogluconate reductase: FORC2_0016; glyoxylate/hydroxypyruvate reductase: FORC2_1844.
- D-Glycerate <=> Hydroxypyruvate. D-Glycerate + NADP+ <=> Hydroxypyruvate + NADPH + H+ (R01392, EC 1.1.1.79, 1.1.1.81). Catalysed by glyoxylate/hydroxypyruvate/2-ketogluconate reductase: FORC2_0016; glyoxylate/hydroxypyruvate reductase: FORC2_1844.
- D-Glycerate => 2-Phospho-D-glycerate. D-Glycerate + ATP <=> 2-Phospho-D-glycerate + ADP (R08572, EC 2.7.1.165). Catalysed by glycerate 2-kinase: FORC2_3738.
- 2-Phospho-D-glycerate <=> 3-Phospho-D-glycerate (R01518, EC 5.4.2.11, 5.4.2.12). Catalysed by 2,3-bisphosphoglycerate-dependent phosphoglycerate mutase: FORC2_2904; 2,3-bisphosphoglycerate-independent phosphoglycerate mutase: FORC2_4021; 2,3-bisphosphoglycerate-dependent phosphoglycerate mutase: FORC2_3500.

Compounds on the reference map, across all species
CO2; Ammonia; Pyruvate; Glycine; Glyoxylate; L-Aspartate; L-Serine; L-Tryptophan; L-Cysteine; Tetrahydrofolate; 2-Oxobutanoate; Choline; 5,10-Methylenetetrahydrofolate; Hydroxypyruvate; L-Threonine; 3-Phospho-D-glycerate; Sarcosine; D-Glycerate; L-Homoserine; Creatine; 5-Aminolevulinate; L-Aspartate 4-semialdehyde; Methylglyoxal; Betaine aldehyde; Guanidinoacetate; 2-Phospho-D-glycerate; Betaine; D-Serine; 1,3-Diaminopropane; O-Phospho-L-serine; N,N-Dimethylglycine; O-Phospho-L-homoserine; [Protein]-S8-aminomethyldihydrolipoyllysine; Aminoacetone; Lipoylprotein; L-Cystathionine; Phosphatidylserine; Dihydrolipoylprotein; 4-Phospho-L-aspartate; (R)-1-Aminopropan-2-ol; 3-Phosphonooxypyruvate; L-2,4-Diaminobutanoate; L-2-Amino-3-oxobutanoic acid; L-Allothreonine; Ectoine; N(gamma)-Acetyldiaminobutyrate; 5-Hydroxyectoine; N(alpha)-Acetyl-L-2,4-diaminobutyrate

This pathway is Glycine, serine and threonine metabolism - Yersinia enterocolitica FORC_002.
KEGG pathway yef00260
Class: Metabolism > Amino acid metabolism

Serine is derived from 3-phospho-D-glycerate, an intermediate of glycolysis, and glycine is derived from serine. Threonine is an essential amino acid, which animals cannot synthesize. In bacteria and plants, threonine is derived from aspartate.

Modules complete in this genome
- Serine biosynthesis, glycerate-3P => serine (M00020)
- Cysteine biosynthesis, homocysteine + serine => cysteine (M00338)
- Threonine biosynthesis, aspartate => homoserine => threonine (M00018)
- Glycine cleavage system (M00621)

Related pathways
- Glycolysis / Gluconeogenesis; Citrate cycle (TCA cycle); Purine metabolism; Alanine, aspartate and glutamate metabolism; Cysteine and methionine metabolism; Valine, leucine and isoleucine biosynthesis; Lysine biosynthesis; Arginine and proline metabolism; Cyanoamino acid metabolism; D-Amino acid metabolism; Glycerophospholipid metabolism; Sphingolipid metabolism; Pyruvate metabolism; Glyoxylate and dicarboxylate metabolism; Propanoate metabolism; Methane metabolism; Porphyrin metabolism; Sulfur metabolism
